A KEGG organism pathway
Organism: Amycolatopsis orientalis (Prokaryotes > Bacteria > Actinomycetota > Amycolatopsis)
The steps and any description are KEGG's general ones. This genome's genes are matched to them by orthology.

[Reaction sequence 1 (genes listed for only part of it)]
Step 1: Acetyl-CoA + Oxaloacetate <=> Citrate. Citrate + CoA <=> Acetyl-CoA + H2O + Oxaloacetate (R00351, EC 2.3.3.1). Catalysed by citrate synthase: SD37_04290, SD37_04465.
Step 2: Citrate <=> cis-Aconitate. Citrate <=> cis-Aconitate + H2O (R01325, EC 4.2.1.3). Catalysed by aconitate hydratase: SD37_19310.
Step 3: cis-Aconitate <=> Isocitrate. Isocitrate <=> cis-Aconitate + H2O (R01900, EC 4.2.1.3). Catalysed by aconitate hydratase: SD37_19310.
Step 4: Isocitrate => Glyoxylate. Isocitrate <=> Succinate + Glyoxylate (R00479, EC 4.1.3.1). Catalysed by isocitrate/methylisocitrate lyase: SD37_08910.
Step 5: Acetyl-CoA + Glyoxylate => (S)-Malate. (S)-Malate + CoA <=> Acetyl-CoA + H2O + Glyoxylate (R00472, EC 2.3.3.9). Catalysed by malate synthase: SD37_29235, SD37_08915. Alternatively: L-Malyl-CoA <=> Acetyl-CoA + Glyoxylate (R00473, EC 4.1.3.24). Catalysed by malyl-CoA/(S)-citramalyl-CoA lyase: SD37_41460. Then: L-Malyl-CoA + H2O <=> (S)-Malate + CoA (R10612). No gene is listed for this reaction.
Step 6: (S)-Malate <=> Oxaloacetate. (S)-Malate + NAD+ <=> Oxaloacetate + NADH + H+ (R00342, EC 1.1.1.37). Catalysed by malate dehydrogenase: SD37_20935.

[Reaction sequence 2]
Step 1: Propanoyl-CoA => (S)-Methylmalonyl-CoA. ATP + Propanoyl-CoA + HCO3- <=> ADP + Orthophosphate + (S)-Methylmalonyl-CoA (R01859, EC 6.4.1.3). Catalysed by propionyl-CoA carboxylase beta subunit: SD37_17635; acetyl-CoA/propionyl-CoA/long-chain acyl-CoA carboxylase, biotin carboxylase, biotin carboxyl carrier protein: SD37_36605; propionyl-CoA/long-chain acyl-CoA carboxylase carboxyl transferase subunit: SD37_36545; acyl-CoA carboxylase epsilon subunit: SD37_36550.
Step 2: (S)-Methylmalonyl-CoA => (R)-Methylmalonyl-CoA. (R)-Methylmalonyl-CoA <=> (S)-Methylmalonyl-CoA (R02765, EC 5.1.99.1). Catalysed by methylmalonyl-CoA/ethylmalonyl-CoA epimerase: SD37_08585.
Step 3: (R)-Methylmalonyl-CoA <=> Succinyl-CoA (R00833, EC 5.4.99.2). Catalysed by methylmalonyl-CoA mutase: SD37_36695, SD37_36700.

[Reaction sequence 3 (genes listed for only part of it)]
Step 1: Acetyl-CoA => Acetoacetyl-CoA. 2 Acetyl-CoA <=> CoA + Acetoacetyl-CoA (R00238, EC 2.3.1.9). Catalysed by acetyl-CoA C-acetyltransferase: SD37_32355, SD37_00735, SD37_06020, SD37_06995, SD37_08590, SD37_09445, SD37_13570, SD37_13690, SD37_13710.
Step 2: Acetoacetyl-CoA => (R)-3-Hydroxybutanoyl-CoA. Reaction R01977. No gene is listed for this step.
Step 3: (R)-3-Hydroxybutanoyl-CoA => Crotonoyl-CoA. Reaction R03027. No gene is listed for this step.
Step 4: Crotonoyl-CoA => (2S)-Ethylmalonyl-CoA. (2S)-Ethylmalonyl-CoA + NADP+ <=> Crotonoyl-CoA + CO2 + NADPH + H+ (R09291, EC 1.3.1.85). Catalysed by crotonyl-CoA carboxylase/reductase: SD37_26720.
Step 5: (2S)-Ethylmalonyl-CoA <=> (2R)-Ethylmalonyl-CoA (R09979, EC 5.1.99.1). Catalysed by methylmalonyl-CoA/ethylmalonyl-CoA epimerase: SD37_08585.
Step 6: (2R)-Ethylmalonyl-CoA <=> (2S)-Methylsuccinyl-CoA (R09292, EC 5.4.99.63). Catalysed by ethylmalonyl-CoA mutase: SD37_07695.
Step 7: (2S)-Methylsuccinyl-CoA => 2-Methylfumaryl-CoA. Reaction R09293. No gene is listed for this step.
Step 8: 2-Methylfumaryl-CoA => L-erythro-3-Methylmalyl-CoA. Reaction R05076. No gene is listed for this step.
Step 9: L-erythro-3-Methylmalyl-CoA => Propanoyl-CoA + Glyoxylate. Propanoyl-CoA + Glyoxylate <=> L-erythro-3-Methylmalyl-CoA (R00934, EC 4.1.3.24). Catalysed by malyl-CoA/(S)-citramalyl-CoA lyase: SD37_41460.
Step 10: Glyoxylate <=> L-Malyl-CoA. Reaction R00473 (SD37_41460), as in step 5 of reaction sequence 1.
Step 11: L-Malyl-CoA => (S)-Malate. Reaction R10612. No gene is listed for this step.
Step 12: From the product of step 9: Propanoyl-CoA => (S)-Methylmalonyl-CoA. Reaction R01859 (SD37_17635, SD37_36605, SD37_36545, SD37_36550), as in step 1 of reaction sequence 2.
Step 13: (S)-Methylmalonyl-CoA => (R)-Methylmalonyl-CoA. Reaction R02765 (SD37_08585), as in step 2 of reaction sequence 2.
Step 14: (R)-Methylmalonyl-CoA => Succinyl-CoA. Reaction R00833 (SD37_36695, SD37_36700), as in step 3 of reaction sequence 2.

[Reaction sequence 4 (genes listed for only part of it)]
Step 1: D-Ribulose 1,5-bisphosphate => 2-Phosphoglycolate + 3-Phospho-D-glycerate. Reaction R03140. No gene is listed for this step.
Step 2: 2-Phosphoglycolate => Glycolate. 2-Phosphoglycolate + H2O <=> Glycolate + Orthophosphate (R01334, EC 3.1.3.18). Catalysed by phosphoglycolate phosphatase: SD37_28370, SD37_28545, SD37_04025, SD37_09825.
Step 3: Glycolate + Oxygen <=> Glyoxylate + Hydrogen peroxide (R00475, EC 1.1.3.15). Catalysed by glycolate dehydrogenase FAD-linked subunit: SD37_01305, SD37_07035, SD37_18510.
Step 4: Hydrogen peroxide => Oxygen. 2 Hydrogen peroxide <=> Oxygen + 2 H2O (R00009, EC 1.11.1.6). Catalysed by catalase: SD37_02360, SD37_16175.
Step 5: From the product of step 3: Glyoxylate + L-Glutamate => 2-Oxoglutarate + Glycine. Glycine + 2-Oxoglutarate <=> Glyoxylate + L-Glutamate (R00372, EC 2.6.1.44). Catalysed by alanine-glyoxylate transaminase / serine-glyoxylate transaminase / serine-pyruvate transaminase: SD37_17675.
* Alternative to step 5: Glyoxylate => Glycine. L-Alanine + Glyoxylate <=> Pyruvate + Glycine (R00369, EC 2.6.1.44). Catalysed by alanine-glyoxylate transaminase / serine-glyoxylate transaminase / serine-pyruvate transaminase: SD37_17675.
Step 6: Glycine => L-Serine. 5,10-Methylenetetrahydrofolate + Glycine + H2O <=> Tetrahydrofolate + L-Serine (R00945, EC 2.1.2.1). Catalysed by glycine hydroxymethyltransferase: SD37_29690, glyA (SD37_02865).
Step 7: L-Serine + Glyoxylate <=> Hydroxypyruvate + Glycine (R00588, EC 2.6.1.45). Catalysed by alanine-glyoxylate transaminase / serine-glyoxylate transaminase / serine-pyruvate transaminase: SD37_17675.
Step 8: Hydroxypyruvate => D-Glycerate. D-Glycerate + NAD+ <=> Hydroxypyruvate + NADH + H+ (R01388, EC 1.1.1.26). Catalysed by glyoxylate reductase: SD37_29540.
Step 9: D-Glycerate => 3-Phospho-D-glycerate. Reaction R01514. No gene is listed for this step.
Step 10: From the product of step 7: Glycine => Ammonia. Glycine + Tetrahydrofolate + NAD+ <=> 5,10-Methylenetetrahydrofolate + Ammonia + CO2 + NADH + H+ (R01221, EC 1.4.1.27). Catalysed by glycine cleavage system P protein (glycine dehydrogenase): SD37_29705, SD37_19165; dihydrolipoyl dehydrogenase: SD37_28165, SD37_32275; glycine cleavage system T protein (aminomethyltransferase): SD37_29700; glycine cleavage system H protein: SD37_29695, SD37_19135.

[Further reactions]
* L-Glutamate => L-threo-3-Methylaspartate. L-threo-3-Methylaspartate <=> L-Glutamate (R00262, EC 5.4.99.1). Catalysed by methylaspartate mutase sigma subunit: SD37_16085; methylaspartate mutase epsilon subunit: SD37_16090.
* Glyoxylate => 2-Hydroxy-3-oxopropanoate. 2 Glyoxylate <=> 2-Hydroxy-3-oxopropanoate + CO2 (R00013, EC 4.1.1.47). Catalysed by tartronate-semialdehyde synthase: SD37_22400.
* 2-Oxoglutarate + Glyoxylate => 2-Hydroxy-3-oxoadipate. 2-Hydroxy-3-oxoadipate + CO2 <=> 2-Oxoglutarate + Glyoxylate (R00474, EC 2.2.1.5). Catalysed by multifunctional 2-oxoglutarate metabolism enzyme: kgd (SD37_06840).
* Glycolate => Glyoxylate. Glycolate + Acceptor <=> Glyoxylate + Reduced acceptor (R00476, EC 1.1.99.14). Catalysed by glycolate dehydrogenase FAD-linked subunit: SD37_01305, SD37_07035, SD37_18510.
* Glycolate <=> Glyoxylate. Glycolate + NAD+ <=> Glyoxylate + NADH + H+ (R00717, EC 1.1.1.26). Catalysed by glyoxylate reductase: SD37_29540.
* L-Glutamate => L-Glutamine. ATP + L-Glutamate + Ammonia <=> ADP + Orthophosphate + L-Glutamine (R00253, EC 6.3.1.2). Catalysed by glutamine synthetase: SD37_29730, SD37_35080, SD37_35135, SD37_13915.
* Hydroxypyruvate <=> 2-Hydroxy-3-oxopropanoate (R01394, EC 5.3.1.22). Catalysed by hydroxypyruvate isomerase: SD37_20080, SD37_22410.
* D-Glycerate <=> 2-Hydroxy-3-oxopropanoate. D-Glycerate + NAD+ <=> 2-Hydroxy-3-oxopropanoate + NADH + H+ (R01745, EC 1.1.1.60). Catalysed by 2-hydroxy-3-oxopropionate reductase: SD37_22405.
* D-Glycerate <=> 2-Hydroxy-3-oxopropanoate. D-Glycerate + NADP+ <=> 2-Hydroxy-3-oxopropanoate + NADPH + H+ (R01747, EC 1.1.1.60). Catalysed by 2-hydroxy-3-oxopropionate reductase: SD37_22405.
* D-Glycerate => 2-Phospho-D-glycerate. D-Glycerate + ATP <=> 2-Phospho-D-glycerate + ADP (R08572, EC 2.7.1.165). Catalysed by glycerate 2-kinase: SD37_29545.
* Acetate => Acetyl-CoA. ATP + Acetate + CoA <=> AMP + Diphosphate + Acetyl-CoA (R00235, EC 6.2.1.1). Catalysed by acetyl-CoA synthetase: SD37_22220, SD37_02585, SD37_19080.
* 4-Hydroxy-2-oxoglutarate <=> Pyruvate + Glyoxylate (R00470, EC 4.1.3.42). Catalysed by 2-dehydro-3-deoxyphosphogluconate aldolase / (4S)-4-hydroxy-2-oxoglutarate aldolase: SD37_07910, SD37_12695.
* meso-Tartaric acid <=> 2-Hydroxy-3-oxosuccinate. meso-Tartaric acid + NAD+ <=> 2-Hydroxy-3-oxosuccinate + NADH + H+ (R02545, EC 1.1.1.93). Catalysed by tartrate dehydrogenase/decarboxylase / D-malate dehydrogenase: SD37_26115, SD37_07070.
* (R,R)-Tartaric acid <=> 2-Hydroxy-3-oxosuccinate. (R,R)-Tartaric acid + NAD+ <=> 2-Hydroxy-3-oxosuccinate + NADH + H+ (R06180, EC 1.1.1.93). Catalysed by tartrate dehydrogenase/decarboxylase / D-malate dehydrogenase: SD37_26115, SD37_07070.

Name of this pathway: Glyoxylate and dicarboxylate metabolism - Amycolatopsis orientalis
KEGG pathway aori00630
Class: Metabolism > Carbohydrate metabolism

[Modules complete in this genome]
* Glyoxylate cycle (M00012)
* Propanoyl-CoA metabolism, propanoyl-CoA => succinyl-CoA (M00741)
* Glycine cleavage system (M00621)
